Organism: Oryza brachyantha
Source: MapMan bin assignment (PLAZA 5.0)

Genes assigned to this bin (1):
- LOC102722276 (BAG family molecular chaperone regulator 7)

MapMan bin: Multi-process regulation > UPR (Unfolded Protein Response) signalling > S1P/S2P-bZIP17/28 pathway > regulatory co-chaperone (BAG7)
Identifier: 27.11.2.4
Parent bin: Multi-process regulation > UPR (Unfolded Protein Response) signalling > S1P/S2P-bZIP17/28 pathway
